Thiamine diphosphate biosynthesis in Gordonibacter massiliensis (ex Traore et al. 2017)

Class: Cofactor biosynthesis. Proteins placed by automatic annotation (unreviewed entries).

Sub-pathway: 4-amino-2-methyl-5-diphosphomethylpyrimidine from 5-amino-1-(5-phospho-D-ribosyl)imidazole
Step 2 of 3: hydroxymethylpyrimidine kinase (EC 2.7.1.49); phosphooxymethylpyrimidine kinase (EC 2.7.4.7). Genes: thiD (H7313_14840, A0A842JG31)
  4-amino-5-hydroxymethyl-2-methylpyrimidine + ATP = 4-amino-2-methyl-5-(phosphooxymethyl)pyrimidine + ADP + H(+) [RHEA:23096]
  4-amino-2-methyl-5-(phosphooxymethyl)pyrimidine + ATP = 4-amino-2-methyl-5-(diphosphooxymethyl)pyrimidine + ADP [RHEA:19893]

Sub-pathway: 4-methyl-5-(2-phosphoethyl)-thiazole from 5-(2-hydroxyethyl)-4-methylthiazole
Step 1 of 1: hydroxyethylthiazole kinase (EC 2.7.1.50). Genes: thiM (H7313_10290, A0A842JFJ4)
  5-(2-hydroxyethyl)-4-methylthiazole + ATP = 4-methyl-5-(2-phosphooxyethyl)-thiazole + ADP + H(+) [RHEA:24212]

Sub-pathway: thiamine phosphate from 4-amino-2-methyl-5-diphosphomethylpyrimidine and 4-methyl-5-(2-phosphoethyl)-thiazole
Step 1 of 1: thiamine phosphate synthase (EC 2.5.1.3). Genes: thiE (H7313_10280, A0A842JE68)
  2-(2-carboxy-4-methylthiazol-5-yl)ethyl phosphate + 4-amino-2-methyl-5-(diphosphooxymethyl)pyrimidine + 2 H(+) = thiamine phosphate + CO2 + diphosphate [RHEA:47848]
  4-methyl-5-(2-phosphooxyethyl)-thiazole + 4-amino-2-methyl-5-(diphosphooxymethyl)pyrimidine + H(+) = thiamine phosphate + diphosphate [RHEA:22328]
  2-[(2R,5Z)-2-carboxy-4-methylthiazol-5(2H)-ylidene]ethyl phosphate + 4-amino-2-methyl-5-(diphosphooxymethyl)pyrimidine + 2 H(+) = thiamine phosphate + CO2 + diphosphate [RHEA:47844]

Not placed at a step:
Member: tRNA uracil 4-sulfurtransferase (EC 2.8.1.4). Genes: thiI (H7313_14460, A0A842JLF0)
  [ThiI sulfur-carrier protein]-S-sulfanyl-L-cysteine + a uridine in tRNA + 2 reduced [2Fe-2S]-[ferredoxin] + ATP + H(+) = [ThiI sulfur-carrier protein]-L-cysteine + a 4-thiouridine in tRNA + 2 oxidized [2Fe-2S]-[ferredoxin] + AMP + diphosphate [RHEA:24176]
  [ThiS sulfur-carrier protein]-C-terminal Gly-Gly-AMP + S-sulfanyl-L-cysteinyl-[cysteine desulfurase] + AH2 = [ThiS sulfur-carrier protein]-C-terminal-Gly-aminoethanethioate + L-cysteinyl-[cysteine desulfurase] + A + AMP + 2 H(+) [RHEA:43340]
Member: phosphomethylpyrimidine synthase (EC 4.1.99.17). Genes: thiC (H7313_14850, A0A842JNB0)
  5-amino-1-(5-phospho-beta-D-ribosyl)imidazole + S-adenosyl-L-methionine = 4-amino-2-methyl-5-(phosphooxymethyl)pyrimidine + CO + 5'-deoxyadenosine + formate + L-methionine + 3 H(+) [RHEA:24840]
